# Purine metabolism - Williamsoniiplasma luminosum
KEGG pathway elj00230
Organism: Williamsoniiplasma luminosum (Prokaryotes > Bacteria > Mycoplasmatota > Williamsoniiplasma)
Genes are placed on KEGG's reference pathway by orthology. The organism may not use every step.
Class: Metabolism > Nucleotide metabolism

Guanine ribonucleotide biosynthesis, IMP => GDP,GTP (module M00050, partly present):
1) IMP => Xanthosine 5'-phosphate. IMP + NAD+ + H2O <=> Xanthosine 5'-phosphate + NADH + H+ (R01130, EC 1.1.1.205). Catalysed by IMP dehydrogenase: guaB (ELUMI_v1c06850).
2) Xanthosine 5'-phosphate => GMP. ATP + Xanthosine 5'-phosphate + Ammonia <=> AMP + Diphosphate + GMP (R01230, EC 6.3.5.2). Catalysed by GMP synthase (glutamine-hydrolysing): guaA (ELUMI_v1c06860). Alternatively: ATP + Xanthosine 5'-phosphate + L-Glutamine + H2O <=> AMP + Diphosphate + GMP + L-Glutamate (R01231, EC 6.3.5.2). Catalysed by GMP synthase (glutamine-hydrolysing): guaA.
3) GMP <=> GDP. ATP + GMP <=> ADP + GDP (R00332, EC 2.7.4.8). Catalysed by guanylate kinase: gmk (ELUMI_v1c03490).
4) GDP <=> GTP. Reaction R00330. No gene is listed for this step.

Adenine ribonucleotide biosynthesis, IMP => ADP,ATP (module M00049, partly present):
1) IMP => N6-(1,2-Dicarboxyethyl)-AMP. GTP + IMP + L-Aspartate <=> GDP + Orthophosphate + N6-(1,2-Dicarboxyethyl)-AMP (R01135, EC 6.3.4.4). Catalysed by adenylosuccinate synthase: purA (ELUMI_v1c02060).
2) N6-(1,2-Dicarboxyethyl)-AMP => AMP. N6-(1,2-Dicarboxyethyl)-AMP <=> Fumarate + AMP (R01083, EC 4.3.2.2). Catalysed by adenylosuccinate lyase: purB (ELUMI_v1c02070).
3) AMP <=> ADP. ATP + AMP <=> 2 ADP (R00127, EC 2.7.4.3). Catalysed by adenylate kinase: adk (ELUMI_v1c02990).
4) ADP <=> ATP. Reaction R00331. No gene is listed for this step.

Further reactions:
- 1-(5'-Phosphoribosyl)-5-amino-4-(N-succinocarboxamide)-imidazole <=> 1-(5'-Phosphoribosyl)-5-amino-4-imidazolecarboxamide. 1-(5'-Phosphoribosyl)-5-amino-4-(N-succinocarboxamide)-imidazole <=> Fumarate + 1-(5'-Phosphoribosyl)-5-amino-4-imidazolecarboxamide (R04559, EC 4.3.2.2). Catalysed by adenylosuccinate lyase: purB.
- Inosine <=> Hypoxanthine. Inosine + Orthophosphate <=> Hypoxanthine + alpha-D-Ribose 1-phosphate (R01863, EC 2.4.2.1). Catalysed by purine-nucleoside phosphorylase: deoD (ELUMI_v1c04450).
- Guanosine <=> Guanine. Guanosine + Orthophosphate <=> Guanine + alpha-D-Ribose 1-phosphate (R02147, EC 2.4.2.1). Catalysed by purine-nucleoside phosphorylase: deoD.
- D-Ribose 5-phosphate => 5-Phospho-alpha-D-ribose 1-diphosphate. ATP + D-Ribose 5-phosphate <=> AMP + 5-Phospho-alpha-D-ribose 1-diphosphate (R01049, EC 2.7.6.1). Catalysed by ribose-phosphate pyrophosphokinase: prsA (ELUMI_v1c01900).
- 1-(5'-Phosphoribosyl)-5-amino-4-imidazolecarboxamide <=> 5-Amino-4-imidazolecarboxyamide. 1-(5'-Phosphoribosyl)-5-amino-4-imidazolecarboxamide + Diphosphate <=> 5-Amino-4-imidazolecarboxyamide + 5-Phospho-alpha-D-ribose 1-diphosphate (R04378, EC 2.4.2.7). Catalysed by adenine phosphoribosyltransferase: apt (ELUMI_v1c06370).
- Hypoxanthine => IMP. IMP + Diphosphate <=> Hypoxanthine + 5-Phospho-alpha-D-ribose 1-diphosphate (R01132, EC 2.4.2.8). Catalysed by hypoxanthine phosphoribosyltransferase: hprT (ELUMI_v1c01750), hprT (ELUMI_v1c07100), hprT (ELUMI_v1c08310).
- Adenine <=> Deoxyadenosine. Deoxyadenosine + Orthophosphate <=> Adenine + 2-Deoxy-D-ribose 1-phosphate (R02557, EC 2.4.2.1). Catalysed by purine-nucleoside phosphorylase: deoD.
- dAMP <=> dADP. ATP + dAMP <=> ADP + dADP (R01547, EC 2.7.4.3). Catalysed by adenylate kinase: adk.
- Deoxyinosine <=> Hypoxanthine. Deoxyinosine + Orthophosphate <=> Hypoxanthine + 2-Deoxy-D-ribose 1-phosphate (R02748, EC 2.4.2.1). Catalysed by purine-nucleoside phosphorylase: deoD.
- AMP <=> Adenine. AMP + Diphosphate <=> Adenine + 5-Phospho-alpha-D-ribose 1-diphosphate (R00190, EC 2.4.2.7). Catalysed by adenine phosphoribosyltransferase: apt.
- Adenosine <=> Adenine. Adenosine + Orthophosphate <=> Adenine + alpha-D-Ribose 1-phosphate (R01561, EC 2.4.2.1). Catalysed by purine-nucleoside phosphorylase: deoD.
- Xanthine => Xanthosine 5'-phosphate. Xanthosine 5'-phosphate + Diphosphate <=> Xanthine + 5-Phospho-alpha-D-ribose 1-diphosphate (R02142, EC 2.4.2.8). Catalysed by hypoxanthine phosphoribosyltransferase: hprT.
- Xanthosine <=> Xanthine. Xanthosine + Orthophosphate <=> Xanthine + alpha-D-Ribose 1-phosphate (R02297, EC 2.4.2.1). Catalysed by purine-nucleoside phosphorylase: deoD.
- Carbamoyl phosphate => HCO3- + Ammonia. ATP + Ammonia + HCO3- <=> ADP + Carbamoyl phosphate + H2O (R00150, EC 2.7.2.2). Catalysed by carbamate kinase: arcC (ELUMI_v1c02280).
- ADP => dADP. dADP + Thioredoxin disulfide + H2O <=> Thioredoxin + ADP (R02017, EC 1.17.4.1). Catalysed by ribonucleoside-diphosphate reductase alpha chain: nrdA (ELUMI_v1c04340), nrdE (ELUMI_v1c04610); ribonucleoside-diphosphate reductase beta chain: nrdF (ELUMI_v1c04630).
- GMP => IMP. IMP + Ammonia + NADP+ <=> GMP + NADPH + H+ (R01134, EC 1.7.1.7). Catalysed by GMP reductase: guaC (ELUMI_v1c01840).
- Guanine => GMP. GMP + Diphosphate <=> Guanine + 5-Phospho-alpha-D-ribose 1-diphosphate (R01229, EC 2.4.2.8). Catalysed by hypoxanthine phosphoribosyltransferase: hprT.
- GDP => dGDP. dGDP + Thioredoxin disulfide + H2O <=> GDP + Thioredoxin (R02019, EC 1.17.4.1). Catalysed by ribonucleoside-diphosphate reductase alpha chain: nrdA, nrdE; ribonucleoside-diphosphate reductase beta chain: nrdF.
- dGTP => dGMP. dGTP + H2O <=> dGMP + Diphosphate (R01855, EC 3.6.1.-). Catalysed by XTP/dITP diphosphohydrolase: rdgB (ELUMI_v1c05570).
- dGMP <=> dGDP. ATP + dGMP <=> ADP + dGDP (R02090, EC 2.7.4.8). Catalysed by guanylate kinase: gmk.
- N6-Succino-2-amino-2'-deoxyadenylate => dZMP. N6-Succino-2-amino-2'-deoxyadenylate <=> dZMP + Fumarate (R12851, EC 4.3.2.2). Catalysed by adenylosuccinate lyase: purB.
- dZMP => dZDP. dZMP + ATP <=> dZDP + ADP (R12852, EC 2.7.4.8). Catalysed by guanylate kinase: gmk.
- Deoxyguanosine <=> Guanine. Deoxyguanosine + Orthophosphate <=> Guanine + 2-Deoxy-D-ribose 1-phosphate (R01969, EC 2.4.2.1). Catalysed by purine-nucleoside phosphorylase: deoD.
- GTP => Guanosine 3'-diphosphate 5'-triphosphate. ATP + GTP <=> AMP + Guanosine 3'-diphosphate 5'-triphosphate (R00429, EC 2.7.6.5). Catalysed by GTP diphosphokinase / guanosine-3',5'-bis(diphosphate) 3'-diphosphatase: relA (ELUMI_v1c06360).
- Guanosine 3',5'-bis(diphosphate) <=> GDP. Guanosine 3',5'-bis(diphosphate) + H2O <=> GDP + Diphosphate (R00336, EC 3.1.7.2). Catalysed by GTP diphosphokinase / guanosine-3',5'-bis(diphosphate) 3'-diphosphatase: relA.
- ITP => IMP. ITP + H2O <=> IMP + Diphosphate (R00720, EC 3.6.1.66). Catalysed by XTP/dITP diphosphohydrolase: rdgB.
- alpha-D-Ribose 1-phosphate <=> D-Ribose 5-phosphate (R01057, EC 5.4.2.2). Catalysed by phosphoglucomutase: manB (ELUMI_v1c04440).
- XTP => Xanthosine 5'-phosphate. XTP + H2O <=> Xanthosine 5'-phosphate + Diphosphate (R02720, EC 3.6.1.66). Catalysed by XTP/dITP diphosphohydrolase: rdgB.
- dITP => 2'-Deoxyinosine 5'-phosphate. dITP + H2O <=> 2'-Deoxyinosine 5'-phosphate + Diphosphate (R03531, EC 3.6.1.66). Catalysed by XTP/dITP diphosphohydrolase: rdgB.
- 2',3'-Cyclic AMP => 3'-AMP. 2',3'-Cyclic AMP + H2O <=> 3'-AMP (R03537, EC 3.1.4.16). Catalysed by 2',3'-cyclic-nucleotide 2'-phosphodiesterase: ELUMI_v1c03710.
- 2',3'-Cyclic GMP => Guanosine 3'-phosphate. 2',3'-Cyclic GMP + H2O <=> Guanosine 3'-phosphate (R05135, EC 3.1.4.16). Catalysed by 2',3'-cyclic-nucleotide 2'-phosphodiesterase: ELUMI_v1c03710.

Modules complete in this genome:
- PRPP biosynthesis, ribose-5P => PRPP (M00005)
